Organism: Rattus norvegicus. Proteins placed by automatic annotation (unreviewed entries).

Member: protein xylosyltransferase (EC 2.4.2.26). Genes: Xylt2 (A6HI66), Xylt1 (A0A0G2K6K1)
  L-seryl-[protein] + UDP-alpha-D-xylose = 3-O-(beta-D-xylosyl)-L-seryl-[protein] + UDP + H(+) [RHEA:50192]
Other members. Genes: Ndst4 (D3ZD27), Ndst2 (D3ZD62), Ndst3 (D4ABE3), Xylt2 (A0ACM8Q8S7)

Pathway: heparan sulfate biosynthesis (glycan metabolism) in Rattus norvegicus.
